Organism: Panicum virgatum
Source: SwitchgrassCyc enzyme list, placed on PMN pathways by enzyme name (computationally predicted pathway/genome database)

Reactions in order:
1. GDP-α-D-mannose => GDP-4-dehydro-α-D-rhamnose + H2O (EC 4.2.1.47)
   enzyme: GDP-mannose 4,6-dehydratase, encoded by Pavir.4KG021800, Pavir.4NG037900
2. GDP-4-dehydro-α-D-rhamnose => GDP-4-dehydro-6-deoxy-β-L-galactose (EC 5)
   enzyme: GDP-L-fucose synthase, encoded by Pavir.4KG350300, Pavir.4KG350400, Pavir.4NG262600, Pavir.4NG262700
3. GDP-4-dehydro-6-deoxy-β-L-galactose + NADPH + H+ => GDP-β-L-fucose + NADP+ (EC 1)
   enzyme: GDP-L-fucose synthase, encoded by Pavir.4KG350300, Pavir.4KG350400, Pavir.4NG262600, Pavir.4NG262700

Genes (6): Pavir.4KG021800, Pavir.4NG037900, Pavir.4KG350300, Pavir.4KG350400, Pavir.4NG262600, Pavir.4NG262700

The pathway described above is: GDP-L-fucose biosynthesis I (from GDP-D-mannose)

Identifier: PWY-66
Synonyms: GDP-L-fucose biosynthesis I (de novo synthesis)
Pathway class: GDP-sugar Biosynthesis
Linked pathways: GDP-α-D-mannose -> GDP-mannose biosynthesis; GDP-α-D-mannose -> GDP-mannose biosynthesis
Evidence in the reference record: experimental

Summary (from the reference record of this pathway):
General Information: L-Fucose is an important monosaccharide found in a diverse array of organisms. It is a carbohydrate component of bacterial lipopolysaccharides, mammalian and plant glycoproteins (such as the human antigenic glycoproteins or glycolipids of erythrocyte membranes) and various plant cell wall polysaccharides. It is found in xyloglucans and rhamnogalacturonans I and II. Fucosylation is performed by fucosyltransferases which require the activated form GDP-L-fucose (GDP-Fuc) as the donor substrate. The formation of UDP-Fuc occurs via two routes: a) a de novo synthesis route from GDP-D-mannose (this pathway), and b) a salvage pathway leading to the formation of UDP-Fuc from free L-fucose (GDP-L-fucose biosynthesis II (from L-fucose)). Key Notes on the Enzymes: The de novo synthesis of GDP-Fuc from GDP-D-mannose (GDP-Man) comprises three catalytic steps, a 4,6-dehydration, a 3,5-epimerization, and a 4-reduction. The first reaction step is catalyzed by GDP-D-mannose-4,6-dehydratase which involved the formation of the intermediate GDP-4-keto-6-deoxy-D-mannose. In Arabidopsis, the MUR1 encodes a protein which was shown to possess this catalytic activity. In Arabidopsis, E.coli and humans, the second and third reactions steps have been shown to be catalyzed by a single bifunctional polypeptide: GDP-4-keto-6-deoxymannose-3,5-epimerase-4-reductase [PMID 12881408, 9525924, 8910301]. The coexpression of Arabidopsis thaliana MUR1 and GER1 (encoding for GDP-4-keto-6-deoxymannose-3,5-epimerase-4-reductase) genes in yeast cells led to the production of GDP-Fuc from GDP-Man [PMID 12881408].
